Organism: Parabacteroides distasonis ATCC 8503, genome GCF_000012845.1 (Bacteroidota); 3 of 7 orthologous groups of one pathway present.

- NrdD, Anaerobic ribonucleoside-triphosphate reductase (COG1328; EC 1.1.98.6): BDI_RS17015 (WP_011967305.1, 735 aa)
  a ribonucleoside 5'-triphosphate + formate + H(+) = a 2'-deoxyribonucleoside 5'-triphosphate + CO2 + H2O
- Dut, dUTP pyrophosphatase (dUTPase) (COG0756; EC 3.6.1.23): BDI_RS15850 (WP_005860037.1, 144 aa)
  dUTP + H2O = dUMP + diphosphate + H(+)
- ThyA, Thymidylate synthase (COG0207; EC 2.1.1.45): BDI_RS18745 (WP_005858887.1, 264 aa)
  dUMP + (6R)-5,10-methylene-5,6,7,8-tetrahydrofolate = 7,8-dihydrofolate + dTMP
Not found in this genome: Dcd (COG0717), Dut2 (COG4508), ThyX (COG1351), Tmk (COG0125)

Pathway or system: Thymidylate biosynthesis.
